Terpenoid backbone biosynthesis in Klebsiella aerogenes CAV1320
Subsystem of AGORA2 Klebsiella aerogenes CAV1320, a genome-scale metabolic model of Klebsiella aerogenes CAV1320, version 2.01. It holds 15 reactions and 9 genes.
Reactions are grouped by the subsystem they have in other AGORA2 strains.

1. 1-deoxy-D-xylulose 5-phosphate synthase, EC 4.1.3.37
   Glyceraldehyde 3-phosphate + H+ + Pyruvate => CO2 + 1-deoxy-D-xylulose 5-phosphate  (cytoplasm)
   Genes: Klebsiella_aerogenes_CAV1320__.RAST.CDS.2067

2. 1-deoxy-D-xylulose reductoisomerase, reversible, EC 1.1.1.267
   1-deoxy-D-xylulose 5-phosphate + H+ + NADPH <=> 2-C-methyl-D-erythritol 4-phosphate + NADP+  (cytoplasm)
   Genes: Klebsiella_aerogenes_CAV1320__.RAST.CDS.2266

3. 2-C-methyl-D-erythritol 4-phosphate cytidylyltransferase, EC 2.7.7.60
   2-C-methyl-D-erythritol 4-phosphate + CTP + H+ => 4-(cytidine 5-diphospho)-2-C-methyl-D-erythritol + Diphosphate  (cytoplasm)
   Genes: Klebsiella_aerogenes_CAV1320__.RAST.CDS.4155

4. 4-(cytidine 5-diphospho)-2-C-methyl-D-erythritol kinase, EC 2.7.1.148
   4-(cytidine 5-diphospho)-2-C-methyl-D-erythritol + ATP => 2-phospho-4-(cytidine 5-diphospho)-2-C-methyl-D-erythritol + ADP + H+  (cytoplasm)
   Genes: Klebsiella_aerogenes_CAV1320__.RAST.CDS.1240

5. 2-C-methyl-D-erythritol 2,4-cyclodiphosphate synthase, EC 4.6.1.12
   2-phospho-4-(cytidine 5-diphospho)-2-C-methyl-D-erythritol => 2-C-methyl-D-erythritol 2,4-cyclodiphosphate + CMP  (cytoplasm)
   Genes: Klebsiella_aerogenes_CAV1320__.RAST.CDS.4156

6. 2C-methyl-D-erythritol 2,4 cyclodiphosphate dehydratase, EC 1.17.7.1
   2-C-methyl-D-erythritol 2,4-cyclodiphosphate + NADH => 1-hydroxy-2-methyl-2-(E)-butenyl 4-diphosphate + H2O + NAD+  (cytoplasm)
   Genes: Klebsiella_aerogenes_CAV1320__.RAST.CDS.4389

7. 1-hydroxy-2-methyl-2-(E)-butenyl 4-diphosphate reductase (dmpp), EC 1.17.1.2
   1-hydroxy-2-methyl-2-(E)-butenyl 4-diphosphate + H+ + NADH => Dimethylallyl diphosphate + H2O + NAD+  (cytoplasm)
   Genes: Klebsiella_aerogenes_CAV1320__.RAST.CDS.2427

8. 4-hydroxy-3-methylbut-2-enyl diphosphate reductase (NADP), reversible, EC 1.17.1.2
   1-hydroxy-2-methyl-2-(E)-butenyl 4-diphosphate + H+ + NADPH <=> Dimethylallyl diphosphate + H2O + NADP+  (cytoplasm)
   Genes: Klebsiella_aerogenes_CAV1320__.RAST.CDS.2427

9. 1-hydroxy-2-methyl-2-(E)-butenyl 4-diphosphate reductase (ipdp), EC 1.17.1.2
   1-hydroxy-2-methyl-2-(E)-butenyl 4-diphosphate + H+ + NADH => H2O + Isopentenyl diphosphate + NAD+  (cytoplasm)
   Genes: Klebsiella_aerogenes_CAV1320__.RAST.CDS.2427

10. geranylgeranyltranstransferase, EC 2.5.1.81
   2-trans,6-trans,10-trans-geranylgeranyl diphosphate(3-) + Isopentenyl diphosphate => all-trans-Pentaprenyl diphosphate + Diphosphate  (cytoplasm)
   Genes: Klebsiella_aerogenes_CAV1320__.RAST.CDS.3680

11. trans-pentaprenyltranstransferase, EC 2.5.1.90
   Isopentenyl diphosphate + all-trans-Pentaprenyl diphosphate => all-trans-Hexaprenyl diphosphate + Diphosphate  (cytoplasm)
   Genes: Klebsiella_aerogenes_CAV1320__.RAST.CDS.3680

12. trans-hexaprenyltranstransferase, EC 2.5.1.30
   all-trans-Hexaprenyl diphosphate + Isopentenyl diphosphate => all-trans-Heptaprenyl diphosphate + Diphosphate  (cytoplasm)
   Genes: Klebsiella_aerogenes_CAV1320__.RAST.CDS.3680

13. all-trans-Heptaprenyltransferase, EC 2.5.1.90
   all-trans-Heptaprenyl diphosphate + Isopentenyl diphosphate => all-trans-Octaprenyl diphosphate + Diphosphate  (cytoplasm)
   Genes: Klebsiella_aerogenes_CAV1320__.RAST.CDS.3680

14. isopentenyl-diphosphateNAD(P)+ oxidoreductase, EC 1.17.1.2
   1-hydroxy-2-methyl-2-(E)-butenyl 4-diphosphate + H+ + NADPH => H2O + Isopentenyl diphosphate + NADP+  (cytoplasm)
   Genes: Klebsiella_aerogenes_CAV1320__.RAST.CDS.2427

15. solanesyl-diphosphate:4-hydroxybenzoate nonaprenyltransferase
   4-hydroxybenzoate + all-trans-Nonaprenyl diphosphate; solanesyl diphosphate <=> Nonaprenyl-4-hydroxybenzoate + Diphosphate  (cytoplasm)
   Genes: Klebsiella_aerogenes_CAV1320__.RAST.CDS.2880